# Aminoacyl-tRNA biosynthesis - Dyella telluris
KEGG pathway dtl00970
Organism: Dyella telluris (Prokaryotes > Bacteria > other Gammaproteobacteria > Dyella)
Derived from the reference map by orthology, which does not show that the pathway is active here.
Class: Genetic Information Processing > Translation

## Reactions
- L-Tyrosine => L-Tyrosyl-tRNA(Tyr). ATP + L-Tyrosine + tRNA(Tyr) <=> AMP + Diphosphate + L-Tyrosyl-tRNA(Tyr) (R02918, EC 6.1.1.1). Catalysed by tyrosyl-tRNA synthetase: H8F01_10630.
- L-Alanine => L-Alanyl-tRNA. ATP + L-Alanine + tRNA(Ala) <=> AMP + Diphosphate + L-Alanyl-tRNA (R03038, EC 6.1.1.7). Catalysed by alanyl-tRNA synthetase: alaS (H8F01_04020).
- L-Arginine => L-Arginyl-tRNA(Arg). ATP + L-Arginine + tRNA(Arg) <=> AMP + Diphosphate + L-Arginyl-tRNA(Arg) (R03646, EC 6.1.1.19). Catalysed by arginyl-tRNA synthetase: H8F01_10550.
- L-Asparagine => L-Asparaginyl-tRNA(Asn). ATP + L-Asparagine + tRNA(Asn) <=> AMP + Diphosphate + L-Asparaginyl-tRNA(Asn) (R03648, EC 6.1.1.22). Catalysed by asparaginyl-tRNA synthetase: asnS (H8F01_15830).
- L-Cysteine => L-Cysteinyl-tRNA(Cys). ATP + L-Cysteine + tRNA(Cys) <=> AMP + Diphosphate + L-Cysteinyl-tRNA(Cys) (R03650, EC 6.1.1.16). Catalysed by cysteinyl-tRNA synthetase: H8F01_16000.
- L-Glutamine => Glutaminyl-tRNA. ATP + L-Glutamine + tRNA(Gln) <=> AMP + Diphosphate + Glutaminyl-tRNA (R03652, EC 6.1.1.18). Catalysed by glutaminyl-tRNA synthetase: H8F01_13840.
- Glycine => Glycyl-tRNA(Gly). ATP + Glycine + tRNA(Gly) <=> AMP + Diphosphate + Glycyl-tRNA(Gly) (R03654, EC 6.1.1.14). Catalysed by glycyl-tRNA synthetase alpha chain: glyQ (H8F01_10685); glycyl-tRNA synthetase beta chain: H8F01_10690.
- L-Histidine => L-Histidyl-tRNA(His). ATP + L-Histidine + tRNA(His) <=> AMP + Diphosphate + L-Histidyl-tRNA(His) (R03655, EC 6.1.1.21). Catalysed by histidyl-tRNA synthetase: H8F01_01235.
- L-Isoleucine => L-Isoleucyl-tRNA(Ile). ATP + L-Isoleucine + tRNA(Ile) <=> AMP + Diphosphate + L-Isoleucyl-tRNA(Ile) (R03656, EC 6.1.1.5). Catalysed by isoleucyl-tRNA synthetase: ileS (H8F01_03750).
- L-Leucine => L-Leucyl-tRNA. ATP + L-Leucine + tRNA(Leu) <=> AMP + Diphosphate + L-Leucyl-tRNA (R03657, EC 6.1.1.4). Catalysed by leucyl-tRNA synthetase: H8F01_15580.
- L-Lysine => L-Lysyl-tRNA. ATP + L-Lysine + tRNA(Lys) <=> AMP + Diphosphate + L-Lysyl-tRNA (R03658, EC 6.1.1.6). Catalysed by lysyl-tRNA synthetase, class II: lysS (H8F01_18760).
- L-Methionine => L-Methionyl-tRNA. ATP + L-Methionine + tRNA(Met) <=> AMP + Diphosphate + L-Methionyl-tRNA (R03659, EC 6.1.1.10). Catalysed by methionyl-tRNA synthetase: metG (H8F01_01835).
- L-Methionyl-tRNA + 10-Formyltetrahydrofolate <=> Tetrahydrofolate + N-Formylmethionyl-tRNA (R03940, EC 2.1.2.9). Catalysed by methionyl-tRNA formyltransferase: H8F01_09485.
- L-Phenylalanine => L-Phenylalanyl-tRNA(Phe). ATP + L-Phenylalanine + tRNA(Phe) <=> AMP + Diphosphate + L-Phenylalanyl-tRNA(Phe) (R03660, EC 6.1.1.20). Catalysed by phenylalanyl-tRNA synthetase alpha chain: pheS (H8F01_15085); phenylalanyl-tRNA synthetase beta chain: H8F01_15090.
- L-Proline => L-Prolyl-tRNA(Pro). ATP + L-Proline + tRNA(Pro) <=> AMP + Diphosphate + L-Prolyl-tRNA(Pro) (R03661, EC 6.1.1.15). Catalysed by prolyl-tRNA synthetase: H8F01_05635.
- L-Serine => L-Seryl-tRNA(Ser). ATP + L-Serine + tRNA(Ser) <=> AMP + Diphosphate + L-Seryl-tRNA(Ser) (R03662, EC 6.1.1.11). Catalysed by seryl-tRNA synthetase: serS (H8F01_21225).
- L-Threonine => L-Threonyl-tRNA(Thr). ATP + L-Threonine + tRNA(Thr) <=> AMP + Diphosphate + L-Threonyl-tRNA(Thr) (R03663, EC 6.1.1.3). Catalysed by threonyl-tRNA synthetase: thrS (H8F01_15065).
- L-Tryptophan => L-Tryptophanyl-tRNA(Trp). ATP + L-Tryptophan + tRNA(Trp) <=> AMP + Diphosphate + L-Tryptophanyl-tRNA(Trp) (R03664, EC 6.1.1.2). Catalysed by tryptophanyl-tRNA synthetase: H8F01_06555.
- L-Valine => L-Valyl-tRNA(Val). ATP + L-Valine + tRNA(Val) <=> AMP + Diphosphate + L-Valyl-tRNA(Val) (R03665, EC 6.1.1.9). Catalysed by valyl-tRNA synthetase: H8F01_05610.
- L-Aspartate => L-Aspartyl-tRNA(Asp). tRNA(Asp) + L-Aspartate + ATP <=> L-Aspartyl-tRNA(Asp) + Diphosphate + AMP (R05577, EC 6.1.1.12). Catalysed by aspartyl-tRNA synthetase: aspS (H8F01_13715).
- L-Glutamate => L-Glutamyl-tRNA(Glu). tRNA(Glu) + L-Glutamate + ATP <=> L-Glutamyl-tRNA(Glu) + Diphosphate + AMP (R05578, EC 6.1.1.17). Catalysed by glutamyl-tRNA synthetase: gltX (H8F01_01645).
- L-Serine => L-Seryl-tRNA(Sec). ATP + L-Serine + tRNA(Sec) <=> AMP + Diphosphate + L-Seryl-tRNA(Sec) (R08218, EC 6.1.1.11). Catalysed by seryl-tRNA synthetase: serS.
- L-Seryl-tRNA(Sec) => L-Selenocysteinyl-tRNA(Sec). L-Seryl-tRNA(Sec) + Selenophosphoric acid <=> L-Selenocysteinyl-tRNA(Sec) + Orthophosphate (R08219, EC 2.9.1.1). Catalysed by L-seryl-tRNA(Ser) seleniumtransferase: H8F01_16655.

## Other genes on the map
- H8F01_00030: tRNA-Ala [K14218]
- H8F01_07285: tRNA-Ala [K14218]
- H8F01_10645: tRNA-Ala [K14218]
- H8F01_21605: tRNA-Ala [K14218]
- H8F01_00935: tRNA-Arg [K14219]
- H8F01_00945: tRNA-Arg [K14219]
- H8F01_08440: tRNA-Arg [K14219]
- H8F01_17110: tRNA-Arg [K14219]
- H8F01_14995: tRNA-Asn [K14220]
- H8F01_21615: tRNA-Asp [K14221]
- H8F01_21685: tRNA-Asp [K14221]
- H8F01_18165: tRNA-Cys [K14222]
- H8F01_05005: tRNA-Gln [K14223]
- H8F01_12535: tRNA-Gln [K14223]
- H8F01_03895: tRNA-Glu [K14224]
- H8F01_21610: tRNA-Glu [K14224]
- H8F01_04960: tRNA-Gly [K14225]
- H8F01_12905: tRNA-Gly [K14225]
- H8F01_18160: tRNA-Gly [K14225]
- H8F01_19005: tRNA-Gly [K14225]
- H8F01_00930: tRNA-His [K14226]
- H8F01_07290: tRNA-OTHER [K14227]
- H8F01_10640: tRNA-Ile [K14227]
- H8F01_00015: tRNA-Leu [K14228]
- H8F01_01950: tRNA-Leu [K14228]
- H8F01_17195: tRNA-Leu [K14228]
- H8F01_18170: tRNA-Leu [K14228]
- H8F01_18545: tRNA-Leu [K14228]
- H8F01_00925: tRNA-Lys [K14229]
- H8F01_13795: tRNA-Lys [K14229]
- H8F01_08765: tRNA-Ile [K14230]
- H8F01_09380: tRNA-Met [K14230]
- H8F01_17640: tRNA-Met [K14230]
- H8F01_14400: tRNA-Phe [K14231]
- H8F01_00940: tRNA-Pro [K14232]
- H8F01_01240: tRNA-Pro [K14232]
- H8F01_15105: tRNA-Pro [K14232]
- H8F01_04010: tRNA-Ser [K14233]
- H8F01_17420: tRNA-Ser [K14233]
- H8F01_21215: tRNA-Ser [K14233]
- H8F01_21645: tRNA-Ser [K14233]
- H8F01_03735: tRNA-Thr [K14234]
- H8F01_04955: tRNA-Thr [K14234]
- H8F01_06655: tRNA-Thr [K14234]
- H8F01_04945: tRNA-Trp [K14235]
- H8F01_04965: tRNA-Tyr [K14236]
- H8F01_15015: tRNA-Val [K14237]
- H8F01_16835: tRNA-Val [K14237]
- H8F01_21690: tRNA-Val [K14237]
- H8F01_16665: tRNA-Sec [K14238]
